Pathway: Ubiquinone and other terpenoid-quinone biosynthesis - Oerskovia sp. KBS0722
KEGG pathway oek00130
Organism: Oerskovia sp. KBS0722 (Prokaryotes > Bacteria > Actinomycetota > Oerskovia)
Derived from the reference map by orthology, which does not show that the pathway is active here.
Class: Metabolism > Metabolism of cofactors and vitamins

[Menaquinone biosynthesis, chorismate (+ polyprenyl-PP) => menaquinol (module M00116, partly present)]
1. Chorismate <=> Isochorismate (R01717, EC 5.4.4.2). Catalysed by isochorismate synthase: FFI11_000220; menaquinone-specific isochorismate synthase: FFI11_008170.
2. Isochorismate => 2-Succinyl-5-enolpyruvyl-6-hydroxy-3-cyclohexene-1-carboxylate. Isochorismate + 2-Oxoglutarate <=> 2-Succinyl-5-enolpyruvyl-6-hydroxy-3-cyclohexene-1-carboxylate + CO2 (R08165, EC 2.2.1.9). Catalysed by 2-succinyl-5-enolpyruvyl-6-hydroxy-3-cyclohexene-1-carboxylate synthase: menD (FFI11_008155).
3. 2-Succinyl-5-enolpyruvyl-6-hydroxy-3-cyclohexene-1-carboxylate => (1R,6R)-6-Hydroxy-2-succinylcyclohexa-2,4-diene-1-carboxylate. Reaction R08166. No gene is listed for this step.
4. (1R,6R)-6-Hydroxy-2-succinylcyclohexa-2,4-diene-1-carboxylate => 2-Succinylbenzoate. 2-Succinylbenzoate + H2O <=> (1R,6R)-6-Hydroxy-2-succinylcyclohexa-2,4-diene-1-carboxylate (R04031, EC 4.2.1.113). Catalysed by o-succinylbenzoate synthase: FFI11_008150.
5. 2-Succinylbenzoate => 2-Succinylbenzoyl-CoA. ATP + 2-Succinylbenzoate + CoA <=> AMP + Diphosphate + 2-Succinylbenzoyl-CoA (R04030, EC 6.2.1.26). Catalysed by o-succinylbenzoate---CoA ligase: FFI11_008125.
6. 2-Succinylbenzoyl-CoA <=> 1,4-Dihydroxy-2-naphthoyl-CoA. 2-Succinylbenzoyl-CoA <=> 1,4-Dihydroxy-2-naphthoyl-CoA + H2O (R07263, EC 4.1.3.36). Catalysed by naphthoate synthase: FFI11_008140.
7. 1,4-Dihydroxy-2-naphthoyl-CoA => 1,4-Dihydroxy-2-naphthoate. Reaction R07262. No gene is listed for this step.
8. 1,4-Dihydroxy-2-naphthoate + all-trans-Polyprenyl diphosphate => Demethylmenaquinol. all-trans-Polyprenyl diphosphate + 1,4-Dihydroxy-2-naphthoate <=> Demethylmenaquinol + Diphosphate + CO2 (R10757, EC 2.5.1.74). Catalysed by 1,4-dihydroxy-2-naphthoate polyprenyltransferase: FFI11_008120.
9. Demethylmenaquinol => Menaquinol. Demethylmenaquinol + S-Adenosyl-L-methionine <=> Menaquinol + S-Adenosyl-L-homocysteine (R09736, EC 2.1.1.163). Catalysed by demethylmenaquinone methyltransferase / 2-methoxy-6-polyprenyl-1,4-benzoquinol methylase: FFI11_008175.

[Further reactions]
* 2-Methoxy-6-all-trans-polyprenyl-1,4-benzoquinol => 5-Methoxy-2-methyl-3-(all-trans-polyprenyl)benzene-1,4-diol. S-Adenosyl-L-methionine + 2-Methoxy-6-all-trans-polyprenyl-1,4-benzoquinol <=> S-Adenosyl-L-homocysteine + 5-Methoxy-2-methyl-3-(all-trans-polyprenyl)benzene-1,4-diol (R09737, EC 2.1.1.201). Catalysed by demethylmenaquinone methyltransferase / 2-methoxy-6-polyprenyl-1,4-benzoquinol methylase: FFI11_008175.
* Phylloquinone => Phylloquinol. Phylloquinone + NADH + H+ <=> Phylloquinol + NAD+ (R03816, EC 1.6.5.2). Catalysed by NAD(P)H dehydrogenase (quinone): FFI11_003915, FFI11_009715.
* Menaquinone => Menaquinol. Menaquinone + H+ + NADH <=> Menaquinol + NAD+ (R02964, EC 1.6.5.2). Catalysed by NAD(P)H dehydrogenase (quinone): FFI11_003915, FFI11_009715.
* 2-Polyprenyl-6-methoxy-1,4-benzoquinone + S-Adenosyl-L-methionine <=> 2-Polyprenyl-3-methyl-6-methoxy-1,4-benzoquinone + S-Adenosyl-L-homocysteine (R08774). Catalysed by demethylmenaquinone methyltransferase / 2-methoxy-6-polyprenyl-1,4-benzoquinol methylase: FFI11_008175.
